A KEGG organism pathway
Organism: Agrobacterium rubi (Prokaryotes > Bacteria > Alphaproteobacteria > Agrobacterium)
The steps and any description are KEGG's general ones. This genome's genes are matched to them by orthology.

## Genes
  mutS (G6M88_08330): DNA mismatch repair protein MutS [K03555]
  mutL (G6M88_10550): DNA mismatch repair endonuclease MutL [K03572]
  G6M88_02860: UvrD-helicase domain-containing protein [K03657; EC 5.6.2.4]
  G6M88_24480: ATP-dependent helicase [K03657; EC 5.6.2.4]
  G6M88_09020: exodeoxyribonuclease VII large subunit [K03601; EC 3.1.11.6]
  G6M88_10865: exodeoxyribonuclease VII small subunit [K03602; EC 3.1.11.6]
  G6M88_24360: DNA polymerase III subunit epsilon [K10857; EC 3.1.11.-]
  recJ (G6M88_14105): single-stranded-DNA-specific exonuclease RecJ [K07462; EC 3.1.-.-]
  G6M88_00440: single-stranded DNA-binding protein [K03111]
  dnaE (G6M88_13930): DNA polymerase III subunit alpha [K02337; EC 2.7.7.7]
  G6M88_09145: DNA polymerase III subunit beta [K02338; EC 2.7.7.7]
  G6M88_07900: DNA polymerase III subunit gamma/tau [K02343; EC 2.7.7.7]
  G6M88_07035: DNA polymerase III subunit delta [K02340; EC 2.7.7.7]
  G6M88_00535: DNA polymerase III subunit delta' [K02341; EC 2.7.7.7]
  G6M88_02945: 3'-5' exonuclease [K02342; EC 2.7.7.7]
  dnaQ (G6M88_07560): DNA polymerase III subunit epsilon [K02342; EC 2.7.7.7]
  G6M88_12875: DNA polymerase III subunit chi [K02339; EC 2.7.7.7]
  ligA (G6M88_02960): NAD-dependent DNA ligase LigA [K01972; EC 6.5.1.2]

Name of this pathway: Mismatch repair - Agrobacterium rubi
KEGG pathway arui03430
Class: Genetic Information Processing > Replication and repair

DNA mismatch repair (MMR) is a highly conserved biological pathway that plays a key role in maintaining genomic stability. MMR corrects DNA mismatches generated during DNA replication, thereby preventing mutations from becoming permanent in dividing cells. MMR also suppresses homologous recombination and was recently shown to play a role in DNA damage signaling. Defects in MMR are associated with genome-wide instability, predisposition to certain types of cancer including HNPCC, resistance to certain chemotherapeutic agents, and abnormalities in meiosis and sterility in mammalian systems. The Escherichia coli MMR pathway has been extensively studied and is well characterized. In E. coli, the mismatch-activated MutS-MutL-ATP complex licenses MutH to incise the nearest unmethylated GATC sequence. UvrD and an exonuclease generate a gap. This gap is filled by pol III and DNA ligase. The GATC sites are then methylated by Dam. Several human MMR proteins have been identified based on their homology to E. coli MMR proteins. These include human homologs of MutS and MutL. Although E. coli MutS and MutL proteins are homodimers, human MutS and MutL homologs are heterodimers. The role of hemimethylated dGATC sites as a signal for strand discrimination is not conserved from E. coli to human. Human MMR is presumed to be nick-directed in vivo, and is thought to discriminate daughter and template strands using a strand-specific nick.
